Glycerophospholipid metabolism - Paenibacillus baekrokdamisoli
KEGG pathway pbk00564
Organism: Paenibacillus baekrokdamisoli (Prokaryotes > Bacteria > Bacilli > Paenibacillus)
The steps and any description are KEGG's general ones. This genome's genes are matched to them by orthology.
Class: Metabolism > Lipid metabolism

## Phosphatidylethanolamine (PE) biosynthesis, PA => PS => PE (module M00093, complete in this genome)
Step 1: Phosphatidate => CDP-diacylglycerol. CTP + Phosphatidate <=> Diphosphate + CDP-diacylglycerol (R01799, EC 2.7.7.41). Catalysed by phosphatidate cytidylyltransferase: cdsA (Back11_21830).
Step 2: CDP-diacylglycerol => Phosphatidylserine. CDP-diacylglycerol + L-Serine <=> CMP + Phosphatidylserine (R01800, EC 2.7.8.8). Catalysed by CDP-diacylglycerol---serine O-phosphatidyltransferase: pssA (Back11_53140).
Step 3: Phosphatidylserine => Phosphatidylethanolamine. Phosphatidylserine <=> Phosphatidylethanolamine + CO2 (R02055, EC 4.1.1.65). Catalysed by phosphatidylserine decarboxylase: psd (Back11_63360).

## Further reactions
* 1,2-Diacyl-sn-glycerol => Phosphatidate. ATP + 1,2-Diacyl-sn-glycerol <=> ADP + Phosphatidate (R02240, EC 2.7.1.107). Catalysed by diacylglycerol kinase (ATP): dagK (Back11_39650).
* sn-Glycero-3-phosphocholine => sn-Glycerol 3-phosphate + Choline. sn-Glycero-3-phosphocholine + H2O <=> Choline + sn-Glycerol 3-phosphate (R01030, EC 3.1.4.46). Catalysed by glycerophosphoryl diester phosphodiesterase: glpQ_1 (Back11_00980), Back11_27340, glpQ_2 (Back11_28040), Back11_51170.
* sn-Glycerol 3-phosphate <=> Glycerone phosphate. sn-Glycerol 3-phosphate + NAD+ <=> Glycerone phosphate + NADH + H+ (R00842, EC 1.1.1.94). Catalysed by glycerol-3-phosphate dehydrogenase (NAD(P)+): gpsA (Back11_23560).
* 1-Acyl-sn-glycerol 3-phosphate => Phosphatidate. Phosphatidate + CoA <=> 1-Acyl-sn-glycerol 3-phosphate + Acyl-CoA (R02241, EC 2.3.1.51). Catalysed by 1-acyl-sn-glycerol-3-phosphate acyltransferase: Back11_23630.
* Glycerone phosphate => sn-Glycerol 1-phosphate. sn-Glycerol 1-phosphate + NAD+ <=> Glycerone phosphate + NADH + H+ (R05679, EC 1.1.1.261). Catalysed by glycerol-1-phosphate dehydrogenase [NAD(P)+]: egsA (Back11_62050).
* sn-Glycerol 1-phosphate => Heptaprenylglyceryl phosphate. sn-Glycerol 1-phosphate + all-trans-Heptaprenyl diphosphate <=> Heptaprenylglyceryl phosphate + Diphosphate (R12699, EC 2.5.1.-). Catalysed by heptaprenylglyceryl phosphate synthase: pcrB (Back11_53030).
* Heptaprenylglycerol => Diacetylheptaprenylglycerol. Heptaprenylglycerol + 2 Acetyl-CoA <=> Diacetylheptaprenylglycerol + 2 CoA (R12701, EC 2.3.1.-). Catalysed by heptaprenylglycerol acetyltransferase: Back11_44920.
* Glycerone phosphate => sn-Glycerol 1-phosphate. sn-Glycerol 1-phosphate + NADP+ <=> Glycerone phosphate + NADPH + H+ (R05680, EC 1.1.1.261). Catalysed by glycerol-1-phosphate dehydrogenase [NAD(P)+]: egsA.
* sn-Glycerol 3-phosphate <=> Glycerone phosphate. sn-Glycerol 3-phosphate + NADP+ <=> Glycerone phosphate + NADPH + H+ (R00844, EC 1.1.1.94). Catalysed by glycerol-3-phosphate dehydrogenase (NAD(P)+): gpsA.
* sn-Glycerol 3-phosphate <=> Glycerone phosphate. sn-Glycerol 3-phosphate + FAD <=> Glycerone phosphate + FADH2 (R00848, EC 1.1.5.3). Catalysed by glycerol-3-phosphate dehydrogenase: Back11_31060.
* sn-Glycerol 3-phosphate => 1-Acyl-sn-glycerol 3-phosphate. Acyl phosphate + sn-Glycerol 3-phosphate <=> 1-Acyl-sn-glycerol 3-phosphate + Orthophosphate (R12241, EC 2.3.1.275). Catalysed by acyl phosphate:glycerol-3-phosphate acyltransferase: Back11_14770, plsY (Back11_23570).
* Ethanolamine <=> Acetaldehyde. Ethanolamine <=> Acetaldehyde + Ammonia (R00749, EC 4.3.1.7). Catalysed by ethanolamine ammonia-lyase large subunit: eutB (Back11_59860); ethanolamine ammonia-lyase small subunit: eutC (Back11_59870); ethanolamine utilization protein EutA: Back11_59850.
* sn-Glycero-3-phosphoethanolamine => Ethanolamine + sn-Glycerol 3-phosphate. sn-Glycero-3-phosphoethanolamine + H2O <=> Ethanolamine + sn-Glycerol 3-phosphate (R01470, EC 3.1.4.46). Catalysed by glycerophosphoryl diester phosphodiesterase: glpQ_1, Back11_27340, glpQ_2, Back11_51170.
* CDP-diacylglycerol => Phosphatidylglycerophosphate. CDP-diacylglycerol + sn-Glycerol 3-phosphate <=> CMP + Phosphatidylglycerophosphate (R01801, EC 2.7.8.5). Catalysed by CDP-diacylglycerol---glycerol-3-phosphate 3-phosphatidyltransferase: pgsA_1 (Back11_21450).
* CDP-diacylglycerol + Phosphatidylglycerol => Cardiolipin. Phosphatidylglycerol + CDP-diacylglycerol <=> Cardiolipin + CMP (R02030, EC 2.7.8.41). Catalysed by cardiolipin synthase (CMP-forming): pgsA_2 (Back11_52270).
* Phosphatidylglycerol => Cardiolipin. 2 Phosphatidylglycerol <=> Cardiolipin + Glycerol (R07390, EC 2.7.8.-). Catalysed by cardiolipin synthase A/B: cls (Back11_31610), clsA (Back11_42780).

## Modules complete in this genome
* Phosphatidylethanolamine (PE) biosynthesis, PA => PS => PE (M00093)
